L-valine biosynthesis in Cryobacterium lyxosi

Class: Amino-acid biosynthesis. Proteins placed by automatic annotation (unreviewed entries).

Sub-pathway: L-valine from pyruvate
Step 1 of 4: acetolactate synthase (EC 2.2.1.6). Genes: E3T27_06070 (A0A4R8ZIN6), ilvN (E3T27_06075, A0A4R8ZJ82)
  2 pyruvate + H(+) = (2S)-2-acetolactate + CO2 [RHEA:25249]
Step 2 of 4: ketol-acid reductoisomerase (NADP(+)) (EC 1.1.1.86); ketol-acid reductoisomerase [NAD(P)(+)] (EC 1.1.1.383). Genes: ilvC (E3T27_06080, A0A4R8ZGI3)
  (2R)-2,3-dihydroxy-3-methylbutanoate + NADP(+) = (2S)-2-acetolactate + NADPH + H(+) [RHEA:22068]
  (2R,3R)-2,3-dihydroxy-3-methylpentanoate + NADP(+) = (S)-2-ethyl-2-hydroxy-3-oxobutanoate + NADPH + H(+) [RHEA:13493]
Step 3 of 4: dihydroxy-acid dehydratase (EC 4.2.1.9). Genes: ilvD (E3T27_06065, A0A4V3IPB6)
  (2R)-2,3-dihydroxy-3-methylbutanoate = 3-methyl-2-oxobutanoate + H2O [RHEA:24809]
  (2R,3R)-2,3-dihydroxy-3-methylpentanoate = (S)-3-methyl-2-oxopentanoate + H2O [RHEA:27694]
Step 4 of 4: branched-chain-amino-acid transaminase (EC 2.6.1.42). Genes: E3T27_06140 (A0A4R8ZGQ1)
  L-valine + 2-oxoglutarate = 3-methyl-2-oxobutanoate + L-glutamate [RHEA:24813]
  L-leucine + 2-oxoglutarate = 4-methyl-2-oxopentanoate + L-glutamate [RHEA:18321]
  L-isoleucine + 2-oxoglutarate = (S)-3-methyl-2-oxopentanoate + L-glutamate [RHEA:24801]
